Mycolic acid biosynthesis - Shewanella psychropiezotolerans
KEGG pathway spsh00074
Organism: Shewanella psychropiezotolerans (Prokaryotes > Bacteria > other Gammaproteobacteria > Shewanella)
Genes are placed on KEGG's reference pathway by orthology. The organism may not use every step.
Only part of this genome's gene assignments is listed here.
Class: Metabolism > Lipid metabolism

## Reactions
- Apo-[acyl-carrier protein] => Acyl-carrier protein. CoA + Apo-[acyl-carrier protein] <=> Adenosine 3',5'-bisphosphate + Acyl-carrier protein (R01625, EC 2.7.8.7). Catalysed by holo-[acyl-carrier protein] synthase: FM037_21635; enterobactin synthetase component D / holo-[acyl-carrier protein] synthase: FM037_13665, FM037_18435.
